A KEGG organism pathway
Organism: Mycolicibacterium psychrotolerans (Prokaryotes > Bacteria > Actinomycetota > Mycolicibacterium)
The steps and any description are KEGG's general ones. This genome's genes are matched to them by orthology.

Reactions
* L-Tyrosine <=> 3-(4-Hydroxyphenyl)pyruvate. L-Tyrosine + 2-Oxoglutarate <=> 3-(4-Hydroxyphenyl)pyruvate + L-Glutamate (R00734, EC 2.6.1.9). Catalysed by histidinol-phosphate aminotransferase: pat (MPSYJ_12730), hisC (MPSYJ_38870), MPSYJ_53380.
* Homogentisate => 4-Maleylacetoacetate. Homogentisate + Oxygen <=> 4-Maleylacetoacetate (R02519, EC 1.13.11.5). Catalysed by homogentisate 1,2-dioxygenase: hmgA (MPSYJ_47440).
* 3,4-Dihydroxyphenylacetate => Homovanillate. S-Adenosyl-L-methionine + 3,4-Dihydroxyphenylacetate <=> S-Adenosyl-L-homocysteine + Homovanillate (R03304, EC 2.1.1.6). Catalysed by catechol O-methyltransferase: MPSYJ_37580.
* Tyramine => 4-Hydroxyphenylacetaldehyde. Tyramine + H2O + Oxygen <=> 4-Hydroxyphenylacetaldehyde + Ammonia + Hydrogen peroxide (R02382, EC 1.4.3.21, 1.4.3.4). Catalysed by monoamine oxidase: MPSYJ_13600, MPSYJ_21470, MPSYJ_47910; primary-amine oxidase: MPSYJ_41010, MPSYJ_44480.
* Succinate semialdehyde => Succinate. Succinate semialdehyde + NAD+ + H2O <=> Succinate + NADH + H+ (R00713, EC 1.2.1.16). Catalysed by succinate-semialdehyde dehydrogenase / glutarate-semialdehyde dehydrogenase: MPSYJ_08110, MPSYJ_09670, MPSYJ_19740.
* Succinate semialdehyde => Succinate. Succinate semialdehyde + NADP+ + H2O <=> Succinate + NADPH + H+ (R00714, EC 1.2.1.16, 1.2.1.79). Catalysed by succinate-semialdehyde dehydrogenase / glutarate-semialdehyde dehydrogenase: MPSYJ_08110, MPSYJ_09670, MPSYJ_19740.
* Dopamine => 3,4-Dihydroxyphenylacetaldehyde. Dopamine + H2O + Oxygen <=> 3,4-Dihydroxyphenylacetaldehyde + Ammonia + Hydrogen peroxide (R04300, EC 1.4.3.21, 1.4.3.4). Catalysed by monoamine oxidase: MPSYJ_13600, MPSYJ_21470, MPSYJ_47910; primary-amine oxidase: MPSYJ_41010, MPSYJ_44480.
* Dopamine => 3-Methoxytyramine. S-Adenosyl-L-methionine + Dopamine <=> S-Adenosyl-L-homocysteine + 3-Methoxytyramine (R04301, EC 2.1.1.6). Catalysed by catechol O-methyltransferase: MPSYJ_37580.
* 3-Methoxytyramine => 3-Methoxy-4-hydroxyphenylacetaldehyde. 3-Methoxytyramine + H2O + Oxygen <=> 3-Methoxy-4-hydroxyphenylacetaldehyde + Hydrogen peroxide + Ammonia (R04890, EC 1.4.3.4). Catalysed by monoamine oxidase: MPSYJ_13600, MPSYJ_21470, MPSYJ_47910.
* L-Noradrenaline => 3,4-Dihydroxymandelaldehyde. L-Noradrenaline + H2O + Oxygen <=> 3,4-Dihydroxymandelaldehyde + Ammonia + Hydrogen peroxide (R02532, EC 1.4.3.4). Catalysed by monoamine oxidase: MPSYJ_13600, MPSYJ_21470, MPSYJ_47910.
* 3,4-Dihydroxymandelate <=> 3-Methoxy-4-hydroxymandelate. S-Adenosyl-L-methionine + 3,4-Dihydroxymandelate <=> S-Adenosyl-L-homocysteine + 3-Methoxy-4-hydroxymandelate (R04887, EC 2.1.1.6). Catalysed by catechol O-methyltransferase: MPSYJ_37580.
* L-Noradrenaline => L-Normetanephrine. S-Adenosyl-L-methionine + L-Noradrenaline <=> S-Adenosyl-L-homocysteine + L-Normetanephrine (R02534, EC 2.1.1.6). Catalysed by catechol O-methyltransferase: MPSYJ_37580.
* L-Normetanephrine => 3-Methoxy-4-hydroxyphenylglycolaldehyde. L-Normetanephrine + H2O + Oxygen <=> 3-Methoxy-4-hydroxyphenylglycolaldehyde + Ammonia + Hydrogen peroxide (R04893, EC 1.4.3.4). Catalysed by monoamine oxidase: MPSYJ_13600, MPSYJ_21470, MPSYJ_47910.
* L-Adrenaline => 3,4-Dihydroxymandelaldehyde. L-Adrenaline + H2O + Oxygen <=> 3,4-Dihydroxymandelaldehyde + Methylamine + Hydrogen peroxide (R02919, EC 1.4.3.4). Catalysed by monoamine oxidase: MPSYJ_13600, MPSYJ_21470, MPSYJ_47910.
* L-Adrenaline => L-Metanephrine. S-Adenosyl-L-methionine + L-Adrenaline <=> S-Adenosyl-L-homocysteine + L-Metanephrine (R02920, EC 2.1.1.6). Catalysed by catechol O-methyltransferase: MPSYJ_37580.
* L-Metanephrine => 3-Methoxy-4-hydroxyphenylglycolaldehyde. L-Metanephrine + H2O + Oxygen <=> 3-Methoxy-4-hydroxyphenylglycolaldehyde + Hydrogen peroxide + Methylamine (R04894, EC 1.4.3.4). Catalysed by monoamine oxidase: MPSYJ_13600, MPSYJ_21470, MPSYJ_47910.
* 3,4-Dihydroxyphenylethyleneglycol <=> 3,4-Dihydroxymandelaldehyde. 3,4-Dihydroxyphenylethyleneglycol + NAD+ <=> 3,4-Dihydroxymandelaldehyde + NADH + H+ (R04880, EC 1.1.1.1). Catalysed by alcohol dehydrogenase: MPSYJ_04330; S-(hydroxymethyl)glutathione dehydrogenase / alcohol dehydrogenase: MPSYJ_16970; acetaldehyde dehydrogenase / alcohol dehydrogenase: MPSYJ_05180; alcohol dehydrogenase, propanol-preferring: MPSYJ_08200, MPSYJ_37330, MPSYJ_52680, adhA (MPSYJ_53050).
* 3,4-Dihydroxyphenylethyleneglycol => 3-Methoxy-4-hydroxyphenylethyleneglycol. S-Adenosyl-L-methionine + 3,4-Dihydroxyphenylethyleneglycol <=> S-Adenosyl-L-homocysteine + 3-Methoxy-4-hydroxyphenylethyleneglycol (R04881, EC 2.1.1.6). Catalysed by catechol O-methyltransferase: MPSYJ_37580.

The pathway described above: Tyrosine metabolism - Mycolicibacterium psychrotolerans
KEGG pathway mpsc00350
Class: Metabolism > Amino acid metabolism
